Carbohydrate-active enzymes of one genome, by CAZy family (locus or protein name [GenBank protein]).
Glycoside Hydrolases (GH) in 7 proteins; GlycosylTransferases (GT) in 6 proteins; Carbohydrate Esterases (CE) in 1 proteins; Carbohydrate-Binding Modules (CBM) in 3 proteins

GH3 (2): B1U21_02765 [ARS32774.1]; B1U21_05905 [ARS33346.1]
GH23 (1): B1U21_04050 [ARS33565.1]
GH63 (1): B1U21_04645 [ARS33123.1]
GH77 (1): B1U21_03565 [ARS32924.1]
GH170 (1): B1U21_00035 [ARS32294.1]
GHnc (1): B1U21_05420 [ARS33259.1]
GT2 (1): B1U21_05640 [ARS33300.1]
GT4 (1): B1U21_05040 [ARS33191.1]
GT28 (1): B1U21_06660 [ARS33479.1]
GT51 (1): B1U21_06485 [ARS33450.1]
GT119 (2): B1U21_06420 [ARS33438.1]; B1U21_04265 [ARS33052.1]
CE9 (1): B1U21_03490 [ARS32910.1]
CBM50 (1): B1U21_06635 [ARS33474.1]
CBM50+CBM50 (1): B1U21_04065 [ARS33013.1]
CBM50+CBM50+CBM50+CBM50+CBM50 (1): B1U21_05935 [ARS33579.1]

The entry described above is Borreliella burgdorferi B31_NRZ.